Organism: Gossypium hirsutum
Source: MapMan bin assignment (PLAZA 5.0)

Amino acid transporter (13):
Gohir.A04G118900, Gohir.A04G131800, Gohir.A05G000400, Gohir.A06G103000, Gohir.A08G079700, Gohir.A10G067600, Gohir.D04G160600, Gohir.D04G168400, Gohir.D05G000600, Gohir.D06G111366, Gohir.D06G111432, Gohir.D08G089500, Gohir.D10G107000

Cationic amino acid transporter (29):
Gohir.A08G163000, Gohir.A13G009700, Gohir.A10G197600, Gohir.A13G151800, Gohir.D12G007400, Gohir.A04G134400, Gohir.D13G010600, Gohir.A12G212600, Gohir.A11G029100, Gohir.A12G049800, Gohir.A03G216400, Gohir.A08G138100, Gohir.D11G241600, Gohir.D04G177600, Gohir.D01G131000, Gohir.D02G238000, Gohir.A13G163800, Gohir.D13G156200, Gohir.D08G182900, Gohir.D10G204700, Gohir.D11G241700, Gohir.D12G048200, Gohir.D12G215100, Gohir.A11G229800, Gohir.A11G229900,
Gohir.D08G159300, Gohir.D13G166700, Gohir.D02G239000, Gohir.D11G027600

Gamma-aminobutyric acid transporter (4):
Gohir.A04G099600, Gohir.A09G006000, Gohir.D04G138900, Gohir.D09G005100

MapMan bin: Solute transport > carrier-mediated transport > APC superfamily > APC family
Identifier: 24.2.3.5
Parent bin: Solute transport > carrier-mediated transport > APC superfamily
Child terms with annotated genes: Solute transport > carrier-mediated transport > APC superfamily > APC family > amino acid transporter (LAT) (13); Solute transport > carrier-mediated transport > APC superfamily > APC family > cationic amino acid transporter (CAT) (29); Solute transport > carrier-mediated transport > APC superfamily > APC family > gamma-aminobutyric acid transporter (GABP) (4)
